A KEGG organism pathway
Organism: Pseudosulfitobacter sp. DSM 107133
Derived from the reference map by orthology, which does not show that the pathway is active here.
Only part of this genome's gene assignments is listed here.

Reactions:
  Pyruvate + Thiamin diphosphate => 2-(alpha-Hydroxyethyl)thiamine diphosphate. Pyruvate + Thiamin diphosphate <=> 2-(alpha-Hydroxyethyl)thiamine diphosphate + CO2 (R00014, EC 1.2.4.1). Catalysed by pyruvate dehydrogenase E1 component subunit beta: bfmBAB (DSM107133_01582); pyruvate dehydrogenase E1 component: aceE (DSM107133_03854).
  2-(alpha-Hydroxyethyl)thiamine diphosphate + Enzyme N6-(lipoyl)lysine <=> [Dihydrolipoyllysine-residue acetyltransferase] S-acetyldihydrolipoyllysine + Thiamin diphosphate (R03270, EC 1.2.4.1). Catalysed by pyruvate dehydrogenase E1 component subunit beta: bfmBAB; pyruvate dehydrogenase E1 component: aceE.
  Phosphoenolpyruvate => Pyruvate. ATP + Pyruvate <=> ADP + Phosphoenolpyruvate (R00200, EC 2.7.1.40). Catalysed by pyruvate kinase: ttuE (DSM107133_00660).
  Acetate <=> Acetyl adenylate. ATP + Acetate <=> Diphosphate + Acetyl adenylate (R00316, EC 6.2.1.1). Catalysed by acetyl-CoA synthetase: acsA_1 (DSM107133_01452), acsA_3 (DSM107133_02382).
  Acetyl adenylate <=> Acetyl-CoA. Acetyl adenylate + CoA <=> AMP + Acetyl-CoA (R00236, EC 6.2.1.1). Catalysed by acetyl-CoA synthetase: acsA_1, acsA_3.
  Pyruvate => Oxaloacetate. ATP + Pyruvate + HCO3- <=> ADP + Orthophosphate + Oxaloacetate (R00344, EC 6.4.1.1). Catalysed by pyruvate carboxylase: cfiB_1 (DSM107133_02472), cfiB_2 (DSM107133_04156).
  Acetyl-CoA => Malonyl-CoA. ATP + Acetyl-CoA + HCO3- <=> ADP + Orthophosphate + Malonyl-CoA (R00742, EC 6.4.1.2). Catalysed by acetyl-CoA carboxylase, biotin carboxylase subunit: accC (DSM107133_02526); acetyl-CoA carboxylase carboxyl transferase subunit beta: accD (DSM107133_03513).
  Phosphoenolpyruvate => Pyruvate. Nucleoside triphosphate + Pyruvate <=> NDP + Phosphoenolpyruvate (R02320, EC 2.7.1.40). Catalysed by pyruvate kinase: ttuE.
  (S)-Malate <=> Fumarate. (S)-Malate <=> Fumarate + H2O (R01082, EC 4.2.1.2). Catalysed by fumarate hydratase, class II: fumC (DSM107133_01904).
  Acetaldehyde <=> Acetate. Acetaldehyde + NADP+ + H2O <=> Acetate + NADPH + H+ (R00711, EC 1.2.1.-). Catalysed by aldehyde dehydrogenase: ald1_1 (DSM107133_03972), ald1_2 (DSM107133_04740).
  Ethanol <=> Acetaldehyde. Ethanol + NAD+ <=> Acetaldehyde + NADH + H+ (R00754, EC 1.1.1.1). Catalysed by S-(hydroxymethyl)glutathione dehydrogenase / alcohol dehydrogenase: flhA_1 (DSM107133_00969).
  Ethanol <=> Acetaldehyde. Ethanol + 2 Ferricytochrome c <=> 2 Ferrocytochrome c + Acetaldehyde + 2 H+ (R05198, EC 1.1.2.8). Catalysed by alcohol dehydrogenase (cytochrome c): qedA (DSM107133_04452).

The pathway described above: Pyruvate metabolism - Pseudosulfitobacter sp. DSM 107133
KEGG pathway psdm00620
Class: Metabolism > Carbohydrate metabolism
